S-adenosylmethioninamine biosynthesis in Natranaerovirga pectinivora

Class: Amine and polyamine biosynthesis. Proteins placed by automatic annotation (unreviewed entries).

Sub-pathway: S-adenosylmethioninamine from S-adenosyl-L-methionine
Step 1 of 1: adenosylmethionine decarboxylase (EC 4.1.1.50). Genes: speD (EDC18_1015, A0A4R3MSP1)
  S-adenosyl-L-methionine + H(+) = S-adenosyl 3-(methylsulfanyl)propylamine + CO2 [RHEA:15981]
